Haecon_GEMv03 (haecon-GEM): Pantothenate and CoA metabolism
Organism: Haemonchus contortus
17 reactions and 6 genes.

reaction | equation | compartment | EC | gene rule | PMID
N-((R)-Pantothenoyl)-L-cysteine carboxy-lyase | H+ + N-pantothenoylcysteine → CO2 + pantetheine | cytosol | 4.1.1.30 | - | 13163064
(R)-4'-phosphopantothenate:L-cysteine ligase | CTP + cysteine + D-4-phosphopantothenate → (R)-4-phosphopantothenoyl-cysteine + CMP + H+ + PPi | cytosol | 6.3.2.5 | V3C99_000743 | 11923312, 12906824, 15893380
N-[(R)-4'-Phosphopantothenoyl]-L-cysteine carboxy-lyase | (R)-4-phosphopantothenoyl-cysteine + H+ ⇌ CO2 + phosphopantetheine | cytosol | 4.1.1.36 | V3C99_016644 | 11923312, 13630913, 15893380, 4459135, 6061681
ATP:pantetheine-4'-phosphate adenylyltransferase | ATP + H+ + phosphopantetheine → dephospho-CoA + PPi | cytosol | 2.7.7.3 | V3C99_004265 | 11923312, 11994049, 13163064, 15893380
ATP:dephospho-CoA 3'-phosphotransferase | ATP + dephospho-CoA → ADP + CoA + H+ | cytosol | 2.7.1.24 | V3C99_004265 | 11923312, 11994049, 13163064, 15893380
Dephospho-CoA nucleotidohydrolase | dephospho-CoA + H2O → AMP + 2 H+ + phosphopantetheine | cytosol | 3.6.1.9 | V3C99_000727 | 11579996, 11946484
pantetheine-4'-phosphate phosphohydrolase | H2O + phosphopantetheine → pantetheine + Pi | cytosol | - | V3C99_017492 | -
N-[(R)-4'-Phosphopantothenoyl]-L-cysteine carboxy-lyase | (R)-4-phosphopantothenoyl-cysteine + H+ → CO2 + phosphopantetheine | mitochondria | 4.1.1.36 | V3C99_016644 | 11923312, 13630913, 15893380, 4459135, 6061681
[Acyl-carrier-protein] 4'-pantetheine-phosphohydrolase | H+ + mitoApo-[ACP] + phosphopantetheine → H2O + mitoACP | mitochondria | 3.1.4.14 | - | 5553404, 5671058
ATP:pantetheine-4'-phosphate adenylyltransferase | ATP + H+ + phosphopantetheine → dephospho-CoA + PPi | mitochondria | 2.7.7.3 | V3C99_004265 | 11923312, 11994049, 13163064, 15893380
ATP:dephospho-CoA 3'-phosphotransferase | ATP + dephospho-CoA → ADP + CoA + H+ | mitochondria | 2.7.1.24 | V3C99_004265 | 11923312, 11994049, 13163064, 15893380
Lysosomal Acid Phosphorylase (CoA) | H2O + CoA → Pi + dephospho-CoA | extracellular | - | - | -
Pyrophasphatase (Dephospho Coenzyme A, Extracellular) | H2O + dephospho-CoA → AMP + 2 H+ + phosphopantetheine | extracellular | - | - | -
Phosphatase, Extracellular | H2O + phosphopantetheine → Pi + pantetheine | extracellular | - | - | -
Phosphopantothenate-Cysteine Ligase | ATP + cysteine + D-4-phosphopantothenate → (R)-4-phosphopantothenoyl-cysteine + AMP + H+ + PPi | cytosol | 3.1.3.4 | V3C99_000743 | -
[Acyl-carrier-protein] 4'-pantetheine-phosphohydrolase | [ACP] + H2O → apo-[ACP] + H+ + phosphopantetheine | cytosol | 3.1.4.14 | - | 220505, 5671058
CoA:apo-[acyl-carrier-protein] pantetheinephosphotransferase | apo-[ACP] + CoA → [ACP] + H+ + PAP | cytosol | 2.7.8.- | V3C99_014698 | 12815048, 4561013